Tetrahydrofolylpolyglutamate biosynthesis in Calcarius ornatus

Class: Cofactor biosynthesis. Proteins placed by automatic annotation (unreviewed entries).

Member: tetrahydrofolate synthase (EC 6.3.2.17). Genes: Fpgs (CALORN_R05517, A0A852A0R6)
  (6S)-5,6,7,8-tetrahydrofolyl-(gamma-L-Glu)(n) + L-glutamate + ATP = (6S)-5,6,7,8-tetrahydrofolyl-(gamma-L-Glu)(n+1) + ADP + phosphate + H(+) [RHEA:10580]
